A KEGG organism pathway
Organism: Methanotorris igneus (Prokaryotes > Archaea > Methanobacteriota > Methanotorris)
Genes are placed on KEGG's reference pathway by orthology. The organism may not use every step.
Only part of this genome's gene assignments is listed here.

[Reactions]
Acetoacetyl-CoA => Acetyl-CoA. 2 Acetyl-CoA <=> CoA + Acetoacetyl-CoA (R00238, EC 2.3.1.9). Catalysed by acetyl-CoA C-acetyltransferase: Metig_1443.

Name of this pathway: Tryptophan metabolism - Methanotorris igneus
KEGG pathway mig00380
Class: Metabolism > Amino acid metabolism
